# Tryptophan metabolism - Psychrobacter cibarius
KEGG pathway pcia00380
Organism: Psychrobacter cibarius (Prokaryotes > Bacteria > other Gammaproteobacteria > Psychrobacter)
The steps and any description are KEGG's general ones. This genome's genes are matched to them by orthology.
Class: Metabolism > Amino acid metabolism

[Reactions]
  3-Hydroxyanthranilate => Cinnavalininate. 2 3-Hydroxyanthranilate + 4 Oxygen <=> Cinnavalininate + 2 Superoxide + 2 Hydrogen peroxide + 2 H+ (R02670, EC 1.11.1.21, 1.11.1.6). Catalysed by catalase: Q6344_03410, Q6344_11835; catalase-peroxidase: katG (Q6344_06000).
  Indole-3-acetaldehyde => Indole-3-acetate. Indole-3-acetaldehyde + NAD+ + H2O <=> Indole-3-acetate + NADH + H+ (R02678, EC 1.2.1.3). Catalysed by aldehyde dehydrogenase (NAD+): Q6344_07995.
  (Indol-3-yl)acetamide => Indole-3-acetate. (Indol-3-yl)acetamide + H2O <=> Indole-3-acetate + Ammonia (R03096, EC 3.5.1.4). Catalysed by amidase: Q6344_02565.
  3-Hydroxykynurenamine => 4,8-Dihydroxyquinoline. 3-Hydroxykynurenamine + Oxygen <=> 4,8-Dihydroxyquinoline + Ammonia + Hydrogen peroxide (R04907, EC 1.4.3.4). Catalysed by monoamine oxidase: Q6344_05885.
  2-Oxoadipate => Glutaryl-CoA. 2-Oxoadipate + CoA + NAD+ <=> Glutaryl-CoA + CO2 + NADH + H+ (R01933, EC 1.2.1.-). Catalysed by dihydrolipoyl dehydrogenase: lpdA (Q6344_00665), Q6344_09515; 2-oxoglutarate dehydrogenase E2 component (dihydrolipoamide succinyltransferase): odhB (Q6344_00660).
  Glutaryl-CoA => Crotonoyl-CoA. Glutaryl-CoA + Electron-transferring flavoprotein <=> Crotonoyl-CoA + Reduced electron-transferring flavoprotein + CO2 (R02488, EC 1.3.8.6). Catalysed by glutaryl-CoA dehydrogenase: Q6344_08915.
  Crotonoyl-CoA => (S)-3-Hydroxybutanoyl-CoA. (S)-3-Hydroxybutanoyl-CoA <=> Crotonoyl-CoA + H2O (R03026, EC 4.2.1.17). Catalysed by 3-hydroxyacyl-CoA dehydrogenase / enoyl-CoA hydratase / 3-hydroxybutyryl-CoA epimerase: Q6344_08570; 3-hydroxyacyl-CoA dehydrogenase / enoyl-CoA hydratase / 3-hydroxybutyryl-CoA epimerase / enoyl-CoA isomerase: fadB (Q6344_13045).
  (S)-3-Hydroxybutanoyl-CoA => Acetoacetyl-CoA. (S)-3-Hydroxybutanoyl-CoA + NAD+ <=> Acetoacetyl-CoA + NADH + H+ (R01975, EC 1.1.1.35). Catalysed by 3-hydroxyacyl-CoA dehydrogenase / enoyl-CoA hydratase / 3-hydroxybutyryl-CoA epimerase: Q6344_08570; 3-hydroxyacyl-CoA dehydrogenase / enoyl-CoA hydratase / 3-hydroxybutyryl-CoA epimerase / enoyl-CoA isomerase: fadB.
  Acetoacetyl-CoA => Acetyl-CoA. 2 Acetyl-CoA <=> CoA + Acetoacetyl-CoA (R00238, EC 2.3.1.9). Catalysed by acetyl-CoA C-acetyltransferase: Q6344_01685, Q6344_05485, Q6344_08575.
  5-Hydroxykynurenamine => 4,6-Dihydroxyquinoline. 5-Hydroxykynurenamine + H2O + Oxygen <=> 4,6-Dihydroxyquinoline + Ammonia + Hydrogen peroxide + H2O (R04908, EC 1.4.3.4). Catalysed by monoamine oxidase: Q6344_05885.
  Serotonin => 5-Hydroxyindoleacetaldehyde. Serotonin + H2O + Oxygen <=> 5-Hydroxyindoleacetaldehyde + Ammonia + Hydrogen peroxide (R02908, EC 1.4.3.4). Catalysed by monoamine oxidase: Q6344_05885.
  5-Hydroxyindoleacetaldehyde => 5-Hydroxyindoleacetate. 5-Hydroxyindoleacetaldehyde + NAD+ + H2O <=> 5-Hydroxyindoleacetate + H+ + NADH (R04903, EC 1.2.1.3). Catalysed by aldehyde dehydrogenase (NAD+): Q6344_07995.
  Tryptamine => Indole-3-acetaldehyde. Tryptamine + H2O + Oxygen <=> Indole-3-acetaldehyde + Ammonia + Hydrogen peroxide (R02173, EC 1.4.3.4). Catalysed by monoamine oxidase: Q6344_05885.
